MapMan bin: Cytoskeleton organisation > microfilament network > actin polymerisation > SCAR/WAVE ARP2/3-activating complex > component SCAR
Species: Fragaria vesca
Database: MapMan bin assignment (PLAZA 5.0)
Identifier: 20.2.2.2.4
Parent bin: Cytoskeleton organisation > microfilament network > actin polymerisation > SCAR/WAVE ARP2/3-activating complex

Genes assigned to this bin (7):
FvH4_2g37030, FvH4_3g07780, FvH4_3g27410, FvH4_3g27480, FvH4_4g18160, FvH4_5g31200, FvH4_6g10280
